Amino sugar and nucleotide sugar metabolism in Halobacillus sp. BAB-2008
Subsystem of Halobacillus_sp_CORRECTED (javiersolerasanchez/TFG_MicrobialCommunity), a genome-scale metabolic model of Halobacillus sp. BAB-2008. It holds 13 reactions and 15 genes.
The model file names no subsystems; reactions are grouped by the subsystem or pathway that their identifiers have in BiGG, VMH, KEGG or MetaCyc, so a group may be only a fragment of its pathway.

reaction | equation | compartment | EC | gene rule | PMID
Acetyl-CoA:D-glucosamine-1-phosphate N-acetyltransferase | Acetyl-CoA + D-Glucosamine1-phosphate → CoA + H+ + N-Acetyl-D-glucosamine1-phosphate | cytosol_0 | 2.3.1.157 | fig|1246484.3.peg.659 and fig|1246484.3.peg.659 | -
UTP:N-acetyl-alpha-D-glucosamine-1-phosphate uridylyltransferase | UTP + N-Acetyl-D-glucosamine1-phosphate ⇌ PPi + UDP-N-acetylglucosamine | cytosol_0 | 2.7.7.23 | fig|1246484.3.peg.659 and fig|1246484.3.peg.659 | -
UDP-N-acetyl-D-glucosamine 2-epimerase | UDP-N-acetylglucosamine ⇌ UDP-N-acetyl-D-mannosamine | cytosol_0 | 5.1.3.14 | fig|1246484.3.peg.83 | -
UDP-N-acetyl-D-glucosamine 4-epimerase | UDP-N-acetylglucosamine ⇌ UDP-N-acetyl-D-galactosamine | cytosol_0 | 5.1.3.2, 5.1.3.7 | fig|1246484.3.peg.2913 or fig|1246484.3.peg.467 or fig|1246484.3.peg.714 or fig|1246484.3.peg.160 | -
UDP-N-acetyl-D-glucosamine 2-epimerase | H2O + UDP-N-acetylglucosamine → UDP + N-Acetyl-D-mannosamine | cytosol_0 | 3.2.1.183, 5.1.3.14 | fig|1246484.3.peg.83 | -
N-Acetylneuraminate pyruvate-lyase (pyruvate-phosphorylating) | H2O + Phosphoenolpyruvate + N-Acetyl-D-mannosamine ⇌ Phosphate + H+ + Neu5Ac | cytosol_0 | 2.5.1.56, 4.1.3.19 | fig|1246484.3.peg.710 | -
Phosphoenolpyruvate:UDP-N-acetyl-D-glucosamine | UDP-N-acetylglucosamine + Phosphoenolpyruvate ⇌ Phosphate + H+ + UDP-N-acetylglucosamine enolpyruvate | cytosol_0 | 2.5.1.7 | fig|1246484.3.peg.64 or fig|1246484.3.peg.98 | -
UDP-N-acetylmuramate:NADP+ oxidoreductase | NADP + UDP-MurNAc ⇌ NADPH + H+ + UDP-N-acetylglucosamine enolpyruvate | cytosol_0 | 1.1.1.158, 1.3.1.98 | fig|1246484.3.peg.1792 | -
Reaction Added from: gene association: original name:UDP-N-acetylmuramate:NADP+ oxidoreductase added from:Halobacillus_sp__BAB-2008_SEED_model | NAD + UDP-MurNAc ⇌ NADH + H+ + UDP-N-acetylglucosamine enolpyruvate | cytosol_0 | 1.1.1.158, 1.3.1.98 | - | -
D-Glucosamine 1-phosphate 1,6-phosphomutase | D-Glucosamine1-phosphate ⇌ D-Glucosamine phosphate | cytosol_0 | 5.4.2.10 | fig|1246484.3.peg.1800 | -
D-Glucosamine-6-phosphate ketol-isomerase(deaminating) | H2O + D-Glucosamine phosphate → NH3 + D-fructose-6-phosphate | cytosol_0 | 3.5.99.6 | fig|1246484.3.peg.3912 or fig|1246484.3.peg.3913 | -
N-Acetyl-D-glucosamine-6-phosphate amidohydrolase | H2O + N-Acetyl-D-glucosamine 6-phosphate ⇌ Acetate + D-Glucosamine phosphate | cytosol_0 | 3.5.1.25 | fig|1246484.3.peg.3914 | -
Hexosaminidase | H2O + Chitobiose → 2 N-Acetyl-D-glucosamine | cytosol_0 | 3.2.1.52 | fig|1246484.3.peg.2208 | -

Genes: fig|1246484.3.peg.83, fig|1246484.3.peg.659, fig|1246484.3.peg.2913, fig|1246484.3.peg.467, fig|1246484.3.peg.714, fig|1246484.3.peg.160, fig|1246484.3.peg.1800, fig|1246484.3.peg.1792, fig|1246484.3.peg.2208, fig|1246484.3.peg.3912, fig|1246484.3.peg.3913, fig|1246484.3.peg.64, fig|1246484.3.peg.98, fig|1246484.3.peg.710, fig|1246484.3.peg.3914